Organism: Streptomyces glaucescens. Proteins placed by automatic annotation (unreviewed entries).

Sub-pathway: UDP-alpha-D-glucuronate from UDP-alpha-D-glucose
Step 1 of 1: UDP-glucose 6-dehydrogenase (EC 1.1.1.22). Genes: rkpK (SGLAU_13870, A0A089XA42)
  UDP-alpha-D-glucose + 2 NAD(+) + H2O = UDP-alpha-D-glucuronate + 2 NADH + 3 H(+) [RHEA:23596]

Pathway: UDP-alpha-D-glucuronate biosynthesis (nucleotide-sugar biosynthesis) in Streptomyces glaucescens.
